Organism: Mesorhizobium loti. Proteins placed by automatic annotation (unreviewed entries).

Sub-pathway: UDP from UMP (UMPK route)
Step 1 of 1: UMP kinase (EC 2.7.4.22). Genes: pyrH (AU467_06630, A0A101KQ64), pyrH (C8D77_10844, A0A8E3B3W0)
  UMP + ATP = UDP + ADP [RHEA:24400]

Sub-pathway: CTP from UDP
Step 2 of 2: CTP synthase (glutamine hydrolyzing) (EC 6.3.4.2). Genes: pyrG (AU467_06515, A0A101KPU3), pyrG (C8D77_10817, A0A8E2WBP9)
  UTP + L-glutamine + ATP + H2O = CTP + L-glutamate + ADP + phosphate + 2 H(+) [RHEA:26426]
  UTP + NH4(+) + ATP = CTP + ADP + phosphate + 2 H(+) [RHEA:16597]
  L-glutamine + H2O = L-glutamate + NH4(+) [RHEA:15889]

Pathway: CTP biosynthesis via de novo pathway (pyrimidine metabolism) in Mesorhizobium loti.
